698960.3 (emmamglass/Gardnerella_Pangenome): Transport
Organism: Gardnerella greenwoodii 00703Dmash
44 reactions.
The model file names no subsystems; reactions are grouped by the subsystem or pathway that their identifiers have in BiGG, VMH, KEGG or MetaCyc, so a group may be only a fragment of its pathway.

1. Manganese oxide reductase (rxn13724_c)
   2 H+ [extracellular] + methymenaquinol 7 [extracellular] + Manganese(IV) oxide [extracellular] <=> methylmenaquinone 7 [cytosol] + 2 H2O [cytosol] + Mn2+ [cytosol]

2. manganese transport in via permease (no H+) (rxn08947_c)
   Mn2+ [extracellular] <=> Mn2+ [cytosol]

3. Co(III) Reductase: S. oneidensis (rxn13679_c)
   2 Co3+ [extracellular] + methymenaquinol 7 [extracellular] <=> 2 H+ [cytosol] + 2 Co2+ [cytosol] + methylmenaquinone 7 [cytosol]

4. cobalt (Co+2) transport via diffusion (extracellular to periplasm) (rxn08241_c)
   Co2+ [extracellular] <=> Co2+ [cytosol]

5. Fe (III) Reductase (methylmenaquinone 7: 2H per 2 e-) (rxn13703_c)
   2 fe3 [extracellular] + methymenaquinol 7 [extracellular] <=> 2 H+ [cytosol] + 2 Fe2+ [cytosol] + methylmenaquinone 7 [cytosol]

6. Nitrite Reductase (rxn13734_c), EC 1.7.2.2
   H+ [extracellular] + Nitrite [extracellular] + 3 methymenaquinol 7 [extracellular] <=> 2 H2O [cytosol] + NH3 [cytosol] + 3 methylmenaquinone 7 [cytosol]

7. Tetrathionate Reductase (rxn13752_c)
   Tetrathionate [extracellular] + methymenaquinol 7 [extracellular] <=> 2 H2S2O3 [cytosol] + methylmenaquinone 7 [cytosol]

8. Squalene-2,3-epoxide endoplamic reticular transport (rxn09640_c)
   Squalene 2,3-oxide [extracellular] <=> Squalene 2,3-oxide [cytosol]

9. D-Glucose 1-phosphate transport via proton symport (rxn12582_c)
   Glucose-1-phosphate [extracellular] + H+ [extracellular] <=> H+ [cytosol] + Glucose-1-phosphate [cytosol]

10. Glucose-1-phosphate transport via phosphate antiport (rxn05562_c)
   Glucose-1-phosphate [extracellular] + 2 Phosphate [extracellular] <=> 2 Phosphate [cytosol] + Glucose-1-phosphate [cytosol]

11. sodium proton antiporter (H:NA is 1.5) (periplasm) (rxn08982_c)
   2 Na+ [extracellular] + 3 H+ [extracellular] <=> 3 H+ [cytosol] + 2 Na+ [cytosol]

12. Intracellular_FADH2_transport (rxn31570_c)
   FADH2 [extracellular] <=> FADH2 [cytosol]

13. nitrite transport via diffusion (extracellular to periplasm) (rxn08999_c)
   Nitrite [extracellular] <=> Nitrite [cytosol]

14. Chloride/Proton Antiport (rxn08233_c)
   2 Cl- [extracellular] + H+ [extracellular] <=> H+ [cytosol] + 2 Cl- [cytosol]

15. Mitochondrial thiamine pyrophosphate carrier 1 (rxn13096_c)
   TPP [extracellular] <=> TPP [cytosol]

16. rxn11318 (rxn11318_c)
   4MOP [extracellular] <=> 4MOP [cytosol]

17. Light_rxn_2 (rxn31585_c)
   3 Phosphate [extracellular] + 3 ADP [cytosol] + 14 H+ [extracellular] <=> 3 H2O [cytosol] + 3 ATP [cytosol] + 11 H+ [cytosol]

18. electrogenic potassium:proton antiport (rxn41398_c)
   K+ [extracellular] + 2 H+ [extracellular] <=> 2 H+ [cytosol] + K+ [cytosol]

19. magnesium (Mg+2) transport in/out via proton antiport (periplasm) (rxn08921_c)
   2 H+ [extracellular] + Mg [extracellular] <=> 2 H+ [cytosol] + Mg [cytosol]

20. glycerophoglycerol transport via diffusion (extracellular to periplasm) (rxn08562_c)
   Glycerophosphoglycerol [extracellular] <=> Glycerophosphoglycerol [cytosol]

21. Nadh Transport, Glyoxysome (rxn34247_c)
   H+ [extracellular] <=> NADH [cytosol] + H+ [cytosol]

22. 3Mop Reversible Trasport (rxn11317_c)
   3MOP [extracellular] <=> 3MOP [cytosol]

23. Transport of dethiobiotin, mitochondrial (rxn13121_c)
   Dethiobiotin [extracellular] <=> Dethiobiotin [cytosol]

24. Cotransport of L-histidine and H+ (rxn44825_c)
   2 H+ [extracellular] + 2 L-Histidine [extracellular] <=> 2 H+ [cytosol] + 2 L-Histidine [cytosol]

25. rxn11327 (rxn11327_c)
   Histidine [extracellular] + H+ [extracellular] <=> H+ [cytosol] + L-Histidine [cytosol]

26. calcium transport in/out via proton antiporter (rxn05514_c), EC 2.A.19.-.-
   Ca2+ [extracellular] + H+ [extracellular] <=> Ca2+ [cytosol] + H+ [cytosol]

27. Cotransport of L-phenylalanine and H+ (rxn40745_c)
   2 L-Phenylalanine [extracellular] + 2 H+ [extracellular] <=> 2 L-Phenylalanine [cytosol] + 2 H+ [cytosol]

28. Cotransport of L-serine and H+ (rxn42988_c)
   2 L-Serine [extracellular] + 2 H+ [extracellular] <=> 2 L-Serine [cytosol] + 2 H+ [cytosol]

29. sodium independent glutamine/arginine exchange (rxn27379_c)
   L-Arginine [extracellular] + L-Glutamine [extracellular] <=> L-Arginine [cytosol] + L-Glutamine [cytosol]

30. Cotransport of L-leucine and H+ (rxn46214_c)
   2 H+ [extracellular] + 2 L-Leucine [extracellular] <=> 2 H+ [cytosol] + 2 L-Leucine [cytosol]

31. Cotransport of L-alanine and H+ (rxn47859_c)
   2 L-Alanine [extracellular] + 2 H+ [extracellular] <=> 2 L-Alanine [cytosol] + 2 H+ [cytosol]

32. tryptophan uptake (rxn05222_c)
   L-Tryptophan [extracellular] <=> L-Tryptophan [cytosol]

33. Na+/Proline-L Symporter (rxn05221_c)
   L-Proline [extracellular] + Na+ [extracellular] <=> L-Proline [cytosol] + Na+ [cytosol]

34. Cotransport of L-glycine and H+ (rxn42058_c)
   2 Glycine [extracellular] + 2 H+ [extracellular] <=> 2 Glycine [cytosol] + 2 H+ [cytosol]

35. L-threonine  via sodium symport (periplasm) (rxn09306_c)
   L-Threonine [extracellular] + Na+ [extracellular] <=> L-Threonine [cytosol] + Na+ [cytosol]

36. glucose transport via diffusion (extracellular to periplasm) (rxn08617_c)
   D-Glucose [extracellular] <=> D-Glucose [cytosol]

37. Cotransport of L-methionine and H+ (rxn47471_c)
   2 L-Methionine [extracellular] + 2 H+ [extracellular] <=> 2 L-Methionine [cytosol] + 2 H+ [cytosol]

38. Aspartate-glutamate transporter (rxn13231_c)
   L-Glutamate [extracellular] + L-Aspartate [extracellular] <=> L-Glutamate [cytosol] + L-Aspartate [cytosol]

39. Cotransport of L-cysteine and H+ (rxn47074_c)
   2 H+ [extracellular] + 2 L-Cysteine [extracellular] <=> 2 H+ [cytosol] + 2 L-Cysteine [cytosol]

40. Trans-Rxnbwi-115362.Ce.Maizeexp.Asn_Asn (rxn05220_c)
   L-Asparagine [extracellular] <=> L-Asparagine [cytosol]

41. L-Isoleucine Transport In Via Sodium Symport (rxn05241_c)
   L-Isoleucine [extracellular] + Na+ [extracellular] <=> L-Isoleucine [cytosol] + Na+ [cytosol]

42. L-tyrosine transport via diffusion (extracellular to periplasm) (rxn09339_c)
   L-Tyrosine [extracellular] <=> L-Tyrosine [cytosol]

43. L-Valine Transport In Via Sodium Symport (rxn05242_c)
   L-Valine [extracellular] + Na+ [extracellular] <=> L-Valine [cytosol] + Na+ [cytosol]

44. L-lysine transport via diffusion (extracellular to periplasm) (rxn08856_c)
   L-Lysine [extracellular] <=> L-Lysine [cytosol]